A KEGG organism pathway
Organism: Apilactobacillus kunkeei (Prokaryotes > Bacteria > Bacilli > Apilactobacillus)
Genes are placed on KEGG's reference pathway by orthology. The organism may not use every step.

Reaction sequence 1
1) L-Glutamate => L-Glutamyl 5-phosphate. ATP + L-Glutamate <=> ADP + L-Glutamyl 5-phosphate (R00239, EC 2.7.2.11). Catalysed by glutamate 5-kinase: APS55_04660.
2) L-Glutamyl 5-phosphate => L-Glutamate 5-semialdehyde. L-Glutamate 5-semialdehyde + Orthophosphate + NADP+ <=> L-Glutamyl 5-phosphate + NADPH + H+ (R03313, EC 1.2.1.41). Catalysed by glutamate-5-semialdehyde dehydrogenase: proA (APS55_04655).
3) L-Glutamate 5-semialdehyde <=> (S)-1-Pyrroline-5-carboxylate. L-Glutamate 5-semialdehyde <=> (S)-1-Pyrroline-5-carboxylate + H2O (R03314). Non-enzymatic.
4) (S)-1-Pyrroline-5-carboxylate <=> L-Proline. L-Proline + NADP+ <=> (S)-1-Pyrroline-5-carboxylate + NADPH + H+ (R01251, EC 1.5.1.2). Catalysed by pyrroline-5-carboxylate reductase: APS55_01130.

Further reactions
(S)-1-Pyrroline-5-carboxylate <=> L-Proline. L-Proline + NAD+ <=> (S)-1-Pyrroline-5-carboxylate + NADH + H+ (R01248, EC 1.5.1.2). Catalysed by pyrroline-5-carboxylate reductase: APS55_01130.
L-1-Pyrroline-3-hydroxy-5-carboxylate => Hydroxyproline. Hydroxyproline + NAD+ <=> L-1-Pyrroline-3-hydroxy-5-carboxylate + NADH + H+ (R03291, EC 1.5.1.2). Catalysed by pyrroline-5-carboxylate reductase: APS55_01130.
L-1-Pyrroline-3-hydroxy-5-carboxylate => Hydroxyproline. Hydroxyproline + NADP+ <=> L-1-Pyrroline-3-hydroxy-5-carboxylate + NADPH + H+ (R03293, EC 1.5.1.2). Catalysed by pyrroline-5-carboxylate reductase: APS55_01130.
Peptide => L-Proline. Peptide + H2O <=> L-Proline + Peptide (R00135, EC 3.4.11.5). Catalysed by proline iminopeptidase: APS55_04575.

This pathway is Arginine and proline metabolism - Apilactobacillus kunkeei.
KEGG pathway lku00330
Class: Metabolism > Amino acid metabolism

Modules complete in this genome
Proline biosynthesis, glutamate => proline (M00015)
